Lipid metabolism > glycerolipid biosynthesis > phosphatidate > plastidial phosphatidate biosynthesis > glycerol-3-phosphate acyltransferase (ATS1)
Chenopodium quinoa, MapMan bin assignment (PLAZA 5.0)

Identifier: 5.2.1.1.2
Parent bin: Lipid metabolism > glycerolipid biosynthesis > phosphatidate > plastidial phosphatidate biosynthesis

Genes assigned to this bin (2):
- LOC110730114 (glycerol-3-phosphate acyltransferase, chloroplastic-like)
- LOC110732611 (glycerol-3-phosphate acyltransferase, chloroplastic-like)
